Cell wall organisation > hemicellulose > heteromannan > biosynthesis
Phyllostachys edulis, MapMan bin assignment (PLAZA 5.0)

Identifier: 21.2.3.1
Parent bin: Cell wall organisation > hemicellulose > heteromannan
Child terms with annotated genes: Cell wall organisation > hemicellulose > heteromannan > biosynthesis > mannan synthase activities (23); Cell wall organisation > hemicellulose > heteromannan > biosynthesis > mannan biosynthesis accessory protein (2); Cell wall organisation > hemicellulose > heteromannan > biosynthesis > galactoglucomannan galactosyltransferase (MUCI10) (1)

Cell wall organisation > hemicellulose > heteromannan > biosynthesis > mannan synthase activities (23):
- PH02Gene34473
- PH02Gene07363
- PH02Gene20175
- PH02Gene07929
- PH02Gene01053
- PH02Gene02580
- PH02Gene29050
- PH02Gene37769
- PH02Gene02461
- PH02Gene17112
- PH02Gene03952
- PH02Gene33914
- PH02Gene04579
- PH02Gene42789
- PH02Gene43346
- PH02Gene45944
- PH02Gene04578
- PH02Gene04581
- PH02Gene19448
- PH02Gene10291
- PH02Gene18181
- PH02Gene10290
- PH02Gene28945

Cell wall organisation > hemicellulose > heteromannan > biosynthesis > mannan biosynthesis accessory protein (2):
- PH02Gene04664
- PH02Gene12651

Cell wall organisation > hemicellulose > heteromannan > biosynthesis > galactoglucomannan galactosyltransferase (MUCI10) (1):
PH02Gene16428
